Nitrate reduction (assimilation) in Cupriavidus alkaliphilus

Class: Nitrogen metabolism. Proteins placed by automatic annotation (unreviewed entries).

Other members. Genes: FHX61_003571 (A0A7W4VC61)
